Phosphotransferase system (PTS) - Sutterella wadsworthensis
KEGG pathway sws02060
Organism: Sutterella wadsworthensis (Prokaryotes > Bacteria > Betaproteobacteria > Sutterella)
Derived from the reference map by orthology, which does not show that the pathway is active here.
Class: Environmental Information Processing > Membrane transport

The phosphoenolpyruvate (PEP)-dependent phosphotransferase system (PTS) is a major mechanism used by bacteria for uptake of carbohydrates, particularly hexoses, hexitols, and disaccharides, where the source of energy is from PEP. The PTS consists of two general components, enzyme I (EI) and histidine phosphocarrier protein (HPr), and of membrane-bound sugar specific permeases (enzymes II). Each enzyme II (EII) complex consists of one or two hydrophobic integral membrane domains (domains C and D) and two hydrophilic domains (domains A and B). EII complexes may exist as distinct proteins or as a single multidomain protein. The PTS catalyzes the uptake of carbohydrates and their conversion into their respective phosphoesters during transport. There are four successive phosphoryl transfers in the PTS. Initial autophosphorylation of EI, using PEP as a substrate, is followed by transfer of the phosphoryl group from EI to HPr. EIIA catalyzes the self-phosphoryl transfer from HPr after which the phosphoryl group is transferred to histidine or cysteine residues of EIIB. The sugar is transported through the membrane-bound EIIC and is phosphorylated by the appropriate sugar-specific EIIB.

Interactions and regulation (reference wiring, genes placed by orthology)
ptsP activates I6J16_10690 [ptsH] by phosphorylation.
I6J16_10690 [ptsH] activates I6J16_10695 [manXa] by phosphorylation.
I6J16_10695 [manXa] is linked to D-Mannose 6-phosphate (relation type not given).
D-Mannose is linked to I6J16_10695 [manXa] (relation type not given).
Nitrogen is linked to I6J16_11160 [ptsN] (relation type not given).

Genes
ptsP (I6J16_10685): phosphoenolpyruvate--protein phosphotransferase [K08483; EC 2.7.3.9]
I6J16_10690: HPr family phosphocarrier protein [K02784]
I6J16_10695: PTS fructose transporter subunit IIA [K02793; EC 2.7.1.191]
I6J16_11160: PTS sugar transporter subunit IIA [K02806; EC 2.7.1.-]

Compounds on the reference map, across all species
Pyruvate; D-Glucose; Ascorbate; Phosphoenolpyruvate; Sucrose; D-Glucose 6-phosphate; D-Fructose; D-Galactose; N-Acetyl-D-glucosamine; D-Mannose; Cellobiose; Maltose; Lactose; D-Mannose 6-phosphate; D-Glucosamine; D-Glucosamine 6-phosphate; D-Fructose 1,6-bisphosphate; N-Acetyl-D-glucosamine 6-phosphate; Mannitol; D-Mannitol 1-phosphate; alpha,alpha'-Trehalose 6-phosphate; Nitrogen; D-Sorbitol; alpha,alpha-Trehalose; D-Fructose 1-phosphate; Sorbitol 6-phosphate; D-Galactose 6-phosphate; N-Acetyl-D-galactosamine; Salicin; Sorbose; Chitobiose; Galactitol; D-Glucoside; D-Galactosamine; N-Acetylmuramate; Sorbose 1-phosphate; Maltose 6'-phosphate; 2-Amino-2-deoxy-D-gluconate; 6-Phospho-beta-D-glucosyl-(1,4)-D-glucose; Lactose 6'-phosphate; Arbutin; Arbutin 6-phosphate; Salicin 6-phosphate; Galactitol 1-phosphate; N-Acetyl-D-galactosamine 6-phosphate; D-Galactosamine 6-phosphate; 2-O-(alpha-D-Mannosyl)-D-glycerate; L-Ascorbate 6-phosphate; Fructoselysine; Fructoselysine 6-phosphate; Sucrose 6-phosphate; N-Acetylmuramic acid 6-phosphate; 2-O-(6-Phospho-alpha-mannosyl)-D-glycerate; D-Glucosaminate-6-phosphate; Glucoselysine; Glucoselysine-6-phosphate; N,N'-Diacetylchitobiose 6'-phosphate

Related pathways
Fructose and mannose metabolism
